D-ribose degradation in Drepanopeziza brunnea f. sp. 'multigermtubi' MB_m1

Class: Carbohydrate metabolism. Proteins placed by automatic annotation (unreviewed entries).

Sub-pathway: D-ribose 5-phosphate from beta-D-ribopyranose
Step 2 of 2: ribokinase (EC 2.7.1.15). Genes: MBM_08419 (K1WKC6)
  D-ribose + ATP = D-ribose 5-phosphate + ADP + H(+) [RHEA:13697]
